# Base excision repair - Micromonospora sp. HM134
KEGG pathway mich03410
Organism: Micromonospora sp. HM134 (Prokaryotes > Bacteria > Actinomycetota > Micromonospora)
Genes are placed on KEGG's reference pathway by orthology. The organism may not use every step.
Class: Genetic Information Processing > Replication and repair

Base excision repair (BER) is the predominant DNA damage repair pathway for the processing of small base lesions, derived from oxidation and alkylation damages. BER is normally defined as DNA repair initiated by lesion-specific DNA glycosylases and completed by either of the two sub-pathways: short-patch BER where only one nucleotide is replaced and long-patch BER where 2-13 nucleotides are replaced. Each sub-pathway of BER relies on the formation of protein complexes that assemble at the site of the DNA lesion and facilitate repair in a coordinated fashion. This process of complex formation appears to provide an increase in specificity and efficiency to the BER pathway, thereby facilitating the maintenance of genome integrity by preventing the accumulation of highly toxic repair intermediates.

## Genes
- nth (FJK98_30655): endonuclease III [K10773; EC 3.2.2.-, 4.2.99.18]
- FJK98_28505: uracil-DNA glycosylase [K03648; EC 3.2.2.27]
- FJK98_30385: A/G-specific adenine glycosylase [K03575; EC 3.2.2.31]
- FJK98_11190: DNA-3-methyladenine glycosylase [K03652; EC 3.2.2.21]
- FJK98_32425: Fpg/Nei family DNA glycosylase [K10563; EC 3.2.2.23, 4.2.99.18]
- mutM (FJK98_07285): bifunctional DNA-formamidopyrimidine glycosylase/DNA-(apurinic or apyrimidinic site) lyase [K10563; EC 3.2.2.23, 4.2.99.18]
- FJK98_07995: Fpg/Nei family DNA glycosylase [K05522; EC 3.2.2.-, 4.2.99.18]
- FJK98_27165: Fpg/Nei family DNA glycosylase [K05522; EC 3.2.2.-, 4.2.99.18]
- FJK98_28105: DNA-3-methyladenine glycosylase 2 family protein [K13529; EC 3.2.2.21]
- FJK98_14060: DNA-3-methyladenine glycosylase I [K01246; EC 3.2.2.20]
- FJK98_03555: DNA-3-methyladenine glycosylase I [K01246; EC 3.2.2.20]
- FJK98_22920: G/U mismatch-specific DNA glycosylase [K03649; EC 3.2.2.28]
- FJK98_08090: UdgX family uracil-DNA binding protein [K21929; EC 3.2.2.27]
- FJK98_04805: uracil-DNA glycosylase [K21929; EC 3.2.2.27]
- FJK98_31745: endonuclease [K01142; EC 3.1.11.2]
- xth (FJK98_10135): exodeoxyribonuclease III [K01142; EC 3.1.11.2]
- FJK98_23975: deoxyribonuclease IV [K01151; EC 3.1.21.2]
- FJK98_32830: deoxyribonuclease IV [K01151; EC 3.1.21.2]
- polA (FJK98_23300): DNA polymerase I [K02335; EC 2.7.7.7]
- ligA (FJK98_06755): NAD-dependent DNA ligase LigA [K01972; EC 6.5.1.2]
